A KEGG organism pathway
Organism: Chitinophaga pollutisoli (Prokaryotes > Bacteria > Bacteroidota > Chitinophaga)
Projected from a reference pathway through KEGG orthologs, so not all of it need apply to this organism.
Only part of this genome's gene assignments is listed here.

[Reactions]
- L-Glutamate => L-Glutamyl 5-phosphate. ATP + L-Glutamate <=> ADP + L-Glutamyl 5-phosphate (R00239, EC 2.7.2.11). Catalysed by glutamate 5-kinase: proB (WJU16_24330).

The pathway described above: Carbapenem biosynthesis - Chitinophaga pollutisoli
KEGG pathway cpol00332
Class: Metabolism > Biosynthesis of other secondary metabolites
